Nitrate reduction (denitrification) in Lautropia mirabilis ATCC 51599

Class: Nitrogen metabolism. Proteins placed by automatic annotation (unreviewed entries).

Sub-pathway: dinitrogen from nitrate
Step 2 of 4: nitrite reductase (NO-forming) (EC 1.7.2.1). Genes: nirK (HMPREF0551_1410, E7RXJ7)
  nitric oxide + Fe(III)-[cytochrome c] + H2O = Fe(II)-[cytochrome c] + nitrite + 2 H(+) [RHEA:15233]
Step 4 of 4: nitrous-oxide reductase (EC 1.7.2.4). Genes: HMPREF0551_2644 (E7S0T3)
  N2 + 2 Fe(III)-[cytochrome c] + H2O = nitrous oxide + 2 Fe(II)-[cytochrome c] + 2 H(+) [RHEA:43108]
